A KEGG organism pathway
Organism: Ketogulonicigenium robustum (Prokaryotes > Bacteria > Alphaproteobacteria > Ketogulonicigenium)
The steps and any description are KEGG's general ones. This genome's genes are matched to them by orthology.

## Genes
ppiA (BVG79_01575): peptidyl-prolyl cis-trans isomerase A (cyclophilin A) [K03767; EC 5.2.1.8]

This pathway is Viral life cycle - HIV-1 - Ketogulonicigenium robustum.
KEGG pathway kro03250
Class: Genetic Information Processing > Information processing in viruses
